Organism: Niveispirillum lacus. Proteins placed by automatic annotation (unreviewed entries).

Member: acyl phosphate:glycerol-3-phosphate acyltransferase (EC 2.3.1.275). Genes: plsY (CHU95_14430, A0A255YY21)
  an acyl phosphate + sn-glycerol 3-phosphate = a 1-acyl-sn-glycero-3-phosphate + phosphate [RHEA:34075]
Member: phosphate acyltransferase (EC 2.3.1.274). Genes: plsX (CHU95_11920, A0A255Z101)
  a fatty acyl-[ACP] + phosphate = an acyl phosphate + holo-[ACP] [RHEA:42292]

Pathway: phospholipid metabolism (lipid metabolism) in Niveispirillum lacus.
